# Vesicle trafficking > post-Golgi trafficking > clathrin coated vesicle (CCV) machinery > TPLATE cargo co-adaptor complex > component CAP1/ECA4

Organism: Saccharum spontaneum
Source: MapMan bin assignment (PLAZA 5.0)

Genes assigned to this bin (2):
- Sspon.01G0050080-1B
- Sspon.01G0050080-2C

Identifier: 22.3.1.7.6
Parent bin: Vesicle trafficking > post-Golgi trafficking > clathrin coated vesicle (CCV) machinery > TPLATE cargo co-adaptor complex
